RNA processing > RNA export > TREX/THO ribonucleoparticle (RNP) trafficking complex > THO subcomplex > component THOC7
Cucumis sativus, MapMan bin assignment (MapMan store resource 536)

Identifier: 16.3.2.1.6
Parent bin: RNA processing > RNA export > TREX/THO ribonucleoparticle (RNP) trafficking complex > THO subcomplex

Genes assigned to this bin (1):
- csav3_2g036420
